# Secondary metabolism > phenolics > flavonoid biosynthesis > isoflavonoids > isoflavone reductase

Organism: Pisum sativum
Source: MapMan bin assignment (PLAZA 5.0)

Genes assigned to this bin (1):
- Psat2g158080

Identifier: 9.2.2.9.5
Parent bin: Secondary metabolism > phenolics > flavonoid biosynthesis > isoflavonoids
